Organism: Rattus norvegicus (translated from human by orthology)
Evidence: text mining, prediction, high-throughput screens or automatic expansion of pathway diagrams; not curated as such by hand

Text-mined or predicted regulation:
1. A0A0G2JSI8 regulates transcription of [this gene product] [HTRIdb, ReMap, DoRothEA confidence D; PMID 20610535]
2. A6IUK8 regulates transcription of [this gene product] [HTRIdb, ReMap, DoRothEA confidence D; PMID 21245298]
3. Transcription factors without a cited paper, each regulates transcription of [this gene product]: A0A8I5ZMQ8, Egr1, Esr1, Hnf4a, Spi1, Tfap2c, Tp53 [PAZAR, DoRothEA confidence D]; A0A8I5ZMT2, Nr3c1, Sox6, Tcf12 [ARACNe-GTEx, ReMap, DoRothEA confidence C]; A0A8I6ADX8, A0A8I6GBK7, A6HB98, A6HID6, A6ILF7, A6JDG0, A6JXS1, A6K7B1, Arnt, B0BMU5, Cdx2, Cebpb, Eomes, Erg, Fosl1, Fosl2, Foxo1, Gata1, Gata6, Gtf2b, Hmbox1, Jund, Lhx2, Mafb, Maff, Mafg, Meis1, Meis2, Myod1, Ncoa3, Nfic, Nme2, Onecut1, Otx2, Pax8, Pdx1, Pknox1, Pou4f2, Prox1, Q6MG87, Relb, Runx2, Setdb1, Smad3, Sox11, Tead4, Twist1, Zfp1007l1, Zfp273l-ps1, Zfp644, Znf750 [ReMap, DoRothEA confidence D]; A6IHU9, Fos, Foxa1, Gata2, Gata3, Runx1, Tal1 [PAZAR, ReMap, DoRothEA confidence B]; Nr2f2 [JASPAR, ReMap, DoRothEA confidence C]

Target: Pard3b
Identifier: A0A8I5ZQH3